Organism: Zea mays CML247
Source: MaizeGDB_E2P2_CML247 E2P2 pathway table (computationally predicted pathway/genome database)

Reactions in order:
1. L-aspartate + ATP => L-aspartyl-4-phosphate + ADP (EC 2.7.2.4)
   enzyme: aspartate kinase, encoded by Zm00023ab066630, Zm00023ab097890, Zm00023ab100470, Zm00023ab146460, Zm00023ab182370, Zm00023ab182380, Zm00023ab182390, Zm00023ab203590, Zm00023ab226080, Zm00023ab272550, Zm00023ab298410, Zm00023ab307780, Zm00023ab318600, Zm00023ab432800
2. L-aspartyl-4-phosphate + NADPH + H+ <=> L-aspartate 4-semialdehyde + phosphate + NADP+ (EC 1.2.1.11)
   enzyme: aspartate-semialdehyde dehydrogenase, encoded by Zm00023ab220350
3. pyruvate + L-aspartate 4-semialdehyde => (2S,4S)-4-hydroxy-2,3,4,5-tetrahydrodipicolinate + H2O + H+ (EC 4.3.3.7)
   enzyme: 4-hydroxy-tetrahydrodipicolinate synthase, encoded by Zm00023ab075380, Zm00023ab235680, Zm00023ab400030
4. (2S,4S)-4-hydroxy-2,3,4,5-tetrahydrodipicolinate + NAD(P)H + H+ => (S)-2,3,4,5-tetrahydrodipicolinate + NAD(P)+ + H2O (EC 1.17.1.8)
   enzyme: 4-hydroxy-tetrahydrodipicolinate reductase, encoded by Zm00023ab001590, Zm00023ab181000, Zm00023ab409770
5. (S)-2,3,4,5-tetrahydrodipicolinate + L-glutamate + H2O + H+ <=> L,L-diaminopimelate + 2-oxoglutarate (EC 2.6.1.83)
   enzyme: LL-diaminopimelate aminotransferase, encoded by Zm00023ab009370, Zm00023ab014960, Zm00023ab407440
6. L,L-diaminopimelate => meso-diaminopimelate (EC 5.1.1.7)
   enzyme: diaminopimelate epimerase, encoded by Zm00023ab030100, Zm00023ab140530, Zm00023ab421910
7. meso-diaminopimelate + H+ => L-lysine + CO2 (EC 4.1.1.20)
   enzyme: diaminopimelate decarboxylase, encoded by Zm00023ab168580, Zm00023ab418340

Genes (29): Zm00023ab066630, Zm00023ab097890, Zm00023ab100470, Zm00023ab146460, Zm00023ab182370, Zm00023ab182380, Zm00023ab182390, Zm00023ab203590, Zm00023ab226080, Zm00023ab272550, Zm00023ab298410, Zm00023ab307780, Zm00023ab318600, Zm00023ab432800, Zm00023ab220350, Zm00023ab075380, Zm00023ab235680, Zm00023ab400030, Zm00023ab001590, Zm00023ab181000, Zm00023ab409770, Zm00023ab009370, Zm00023ab014960, Zm00023ab407440, Zm00023ab030100, Zm00023ab140530, Zm00023ab421910, Zm00023ab168580, Zm00023ab418340

This is the pathway L-lysine biosynthesis VI

Identifier: PWY-5097
Pathway class: L-lysine Biosynthesis
Evidence in the reference record: computational

Summary (from the reference record of this pathway):
Lysine biosynthesis in plants was thought to be identical to the prokaryotic DAP (diaminopimelate) pathway that uses N-succinylated intermediates [PMID 15652176] (See L-lysine biosynthesis I in MetaCyc). However the Arabidopsis genome does not contain a tetrahydrodipicolinate succinylase homolog catalyzing reaction EC 2.3.1.117. Further more, the Arabidopsis homologs of N-succinyldiaminopimelate-aminotransferase and N-succinyl-L-diaminopimelate desuccinylase, catalyzing the consequent steps 2.6.1.17 and 3.5.1.18, respectively, are not likely to function in lysine biosynthesis[PMID 15652176]. It suggested that plants may synthesize lysine via an enzyme that by pass the three reactions by directly converting tetrahydrodipicolinate to L,L-diaminopimelate. An recent article by Hudson and colleagues [PMID 16361515] indeed demonstrated that Arabidopsis has an functional L,L-diaminopimelate aminotransferase that fulfills the catalytic activity. In addition, this enzymatic activity was detected in several other plant species including soybean, spinach, and moss (P. patens) [PMID 16361515]. The Arabidopsis enzyme catalyzes a reversible reaction. Although the forward reaction towards lysine biosynthesis is unfavorable, the enzyme was shown to be involved in lysine biosynthesis under physiological conditions by functional complementation of the E.coli lysine biosynthesis double mutant of dapD and dapE. The first committed enzyme of lysine biosynthesis, dihydrodipicolinate synthase, is feedback regulated by lysine[PMID 8000011]. Its catalyzed reaction is the rate-limiting step for lysine biosynthesis. L,L-diaminopimelate aminotransferase may impose another regulation point of lysine biosynthesis. Using maize cultured embryo cells, it was shown that the overall rate of lysine synthesis is in the same range of the forward reaction catalyzed by L,L-diaminopimelate aminotransferase [PMID 16361515]. Lysine biosynthesis occurs within chloroplasts. No evidence exists for extra plastidic location of the pathway [PMID 15652176]. General Background Several pathways have been recognized in bacteria, most algae, fungi and higher plants for the biosynthesis of lysine. They are divided into two groups - the diaminopimelate (DAP) pathways, and the L-2-aminoadipate (AAA) pathways. In the pathways that belong to the DAP group, lysine is produced from aspartate (along with methionine, threonine and isoleucine). All of these pathways share the upper segments, which include the four steps required for conversion of L-aspartate to (S)-2,3,4,5-tetrahydrodipicolinate. They also share the last step, which is the conversion of the intermediate meso-diaminopimelate (D,L-DAP, or meso-DAP) to lysine. However, these pathways differ in the routes leading from (S)-2,3,4,5-tetrahydrodipicolinate to meso-diaminopimelate. The four variations include: (I) the succinylase variant (see L-lysine biosynthesis I), which involves succinylated intermediates. In this route (S)-2,3,4,5-tetrahydrodipicolinate is coverted to meso-diaminopimelate in four enzymatic steps. (II) the acetylase variant (see L-lysine biosynthesis II), which involves acetylated intermediates. This route also involves four enzymatic steps for the conversion of (S)-2,3,4,5-tetrahydrodipicolinate to meso-diaminopimelate. (III) the dehydrogenase variant (see L-lysine biosynthesis III), in which (S)-2,3,4,5-tetrahydrodipicolinate is converted to meso-diaminopimelate in a single enzymatic step. (IV) the diaminopimelate-aminotransferase variant (see L-lysine biosynthesis VI), in which (S)-2,3,4,5-tetrahydrodipicolinate is converted to meso-diaminopimelate in two steps. (VI) the L,L-diaminopimelate aminotransferase variant (this pathway), in which (S)-2,3,4,5-tetrahydrodipicolinate is converted to L,L-diaminopimelate in a single step. In addition to lysine, the pathways in this group also produce meso-DAP, which is an important metabolite on its own (for example, as a constituent of bacterial cell wall peptidoglycan). The two other pathways belong to the L-2-aminoadipate group. They are found in organisms that have no requirement for meso-DAP, as it is not a component of their cell walls. These pathways also share the first segments, leading to the synthesis of the intermediate α-aminoadipate. However, in yeast and fungi, as well as Euglena, the pathway continues with the key enzyme α-aminoadipate reductase, leading to the intermediate saccharopine (see L-lysine biosynthesis IV), while in prokaryotes the pathway continues in a path similar to bacterial arginine biosynthesis (see L-lysine biosynthesis V). Most of the bacteria which have been investigated in detail appear to utilize only one of these pathways [PMID 1906065]. A few exceptions include Paenibacillus macerans, in which variants (II) and (III) seem to coexist, and Corynebacterium glutamicum, in which variant (I) and (III) coexist [PMID 1906065]. Lysine is one of the 10 essential amino acids that mammals are unable to synthesize, and must therefore acquire in their diets.
